Organism: Oryza barthii
Source: ObarthiiCyc enzyme list, placed on PMN pathways by enzyme name (computationally predicted pathway/genome database)

Steps:
1. α-D-galactopyranose + ATP => H+ + α-D-galactose 1-phosphate + ADP (EC 2.7.1.6)
   enzyme: galactokinase, encoded by OBART03G39850
2. H+ + α-D-galactose 1-phosphate + UTP => UDP-α-D-galactose + diphosphate (EC 2.7.7.10, 2.7.7.64)
   enzyme: UDP-galactose pyrophosphorylase, encoded by OBART06G26440, OBART07G04530
3. UDP-α-D-galactose <=> UDP-α-D-glucose (EC 5.1.3.2)
   enzyme: UDP-glucose 4-epimerase, encoded by OBART08G12780, OBART08G12800, OBART09G05370, OBART09G17140, OBART05G28140

Genes (8): OBART03G39850, OBART06G26440, OBART07G04530, OBART08G12780, OBART08G12800, OBART09G05370, OBART09G17140, OBART05G28140

This is the pathway D-galactose detoxification

Identifier: PWY-3821
Synonyms: UDP-D-galatose biosynthesis (from D-galactose)
Pathway class: Detoxification
Linked pathways: UDP-α-D-glucose -> UDP-α-D-xylose biosynthesis -> sucrose biosynthesis I (from photosynthesis)
Evidence in the reference record: computational

Summary (from the reference record of this pathway):
Even at low concentrations, free galactose and its derivatives are toxic to plants. This has been shown to be due to the inhibition of incorporation of glucose into cellulose, which in turns results in an inhibition of elongation of growth. However the molecular basis galactose toxicity is unclear. Feeding inhibitory concentrations of external galactose to intact roots is linked to an increase in galactose-1-phosphate but a decrease of UDP-galactose. It was shown that galactose-1-phosphate can act as a competitive inhibitor of UTP:glucose-1-phosphate uridyl transferase thereby inhibiting the formation of UDP-glucose, a precursor of cellulose biosynthesis (note that it was subsequently argued that the concentration of galactose-1-phosphate used in the experiment is unlikely to be physiological [PMID 9225860]. Other studies using galactose-resistant cell lines offered UDP-galactose as the main toxic metabolite (resistant lines were characterized by increased levels of UDP-galactose-4-epimerase). Irrespective of the exact mode of toxicity, plants must exercise a tight control over the levels of free galactose and its phosphorylated derivatives. Although galactose degradation is often understood to occur via the transfer of the UDP moiety of UDP-glucose to galactose-1-phosphate to form UDP-galactose (Leloir pathway, see galactose degradation I (Leloir pathway)), the degradation of galactose has also been shown in plants to occur via the conversion of galactose-1-phosphate to UDP-galactose by an uridyltransferase using UTP as uridine diphosphate source. The uridylation of galactose-1-phosphate is followed by the epimerization of UDP-galactose into UDP-glucose which is thought to play a central role as 'branch point' metabolite (formation of glucose-1-phosphate for energy needs, synthesis of transportable sucrose, or cell-wall synthesis in developing seedlings).
